Cellular respiration > oxidative phosphorylation > ATP synthase complex > membrane MF0 subcomplex > subunit b
Triticum turgidum, MapMan bin assignment (PLAZA 5.0)

Identifier: 2.4.6.1.2
Parent bin: Cellular respiration > oxidative phosphorylation > ATP synthase complex > membrane MF0 subcomplex

Genes assigned to this bin (5):
TRITD6Bv1G108310, TRITD6Bv1G133440, TRITD2Bv1G250500, TRITD2Bv1G244930, TRITD7Bv1G057320
